Organism: Coprothermobacter proteolyticus DSM 5265. Proteins placed by automatic annotation (unreviewed entries).

Member: starch synthase (EC 2.4.1.21). Genes: glgA (COPRO5265_1309, B5YA13)
  [(1->4)-alpha-D-glucosyl](n) + ADP-alpha-D-glucose = [(1->4)-alpha-D-glucosyl](n+1) + ADP + H(+) [RHEA:18189]

Pathway: glycogen biosynthesis (glycan biosynthesis) in Coprothermobacter proteolyticus DSM 5265.
